Voltage-gated T-type calcium channel (ICaT)

Organism: Rattus norvegicus

Subunits:
Voltage-dependent T-type calcium channel subunit alpha-1H (Cacna1h, UniProt Q9EQ60). Voltage-sensitive calcium channel that gives rise to T-type calcium currents. T-type calcium channels belong to the "low-voltage activated (LVA)" group. A particularity of this type of channel is an opening at quite negative potentials, and a voltage-dependent inactivation (PubMed:11073957). T-type channels serve pacemaking functions in both central neurons and cardiac nodal cells and support calcium signaling in secretory cells and vascular smooth muscle (Probable). They may also be involved in the modulation of firing patterns of neurons. In the adrenal zona glomerulosa, participates in the signaling pathway leading to aldosterone production in response to either AGT/angiotensin II, or hyperkalemia (By similarity).
Voltage-dependent T-type calcium channel subunit alpha-1G (Cacna1g, UniProt Q548R1). Voltage-sensitive calcium channels (VSCC) mediate the entry of calcium ions into excitable cells and are also involved in a variety of calcium-dependent processes, including muscle contraction, hormone or neurotransmitter release, gene expression, cell motility, cell division and cell death. The isoform alpha-1G gives rise to T-type calcium currents. T-type calcium channels belong to the "low-voltage activated (LVA)" group and are strongly blocked by nickel and mibefradil. A particularity of this type of channels is an opening at quite negative potentials and a voltage-dependent inactivation. T-type channels serve pacemaking functions in both central neurons and cardiac nodal cells and support calcium signaling in secretory cells and vascular smooth muscle. They may also be involved in the modulation of firing patterns of neurons which is important for information processing as well as in cell growth processes.

Transport:
Calcium: Extracellular Space => Cardiomyocyte, Cytosol; transporter in Cardiomyocyte, Cell Membrane